Organism: Micromonas commoda
Source: MapMan bin assignment (PLAZA 5.0)

Genes assigned to this bin (1):
- MCO15G571

MapMan bin: Photosynthesis > calvin cycle > ribulose-1,5-bisphosphat carboxylase/oxygenase (RuBisCo) activity > RuBisCo regulation > carboxy-D-arabinitol-1-phosphatase (CA1PP)
Identifier: 1.2.1.3.4
Parent bin: Photosynthesis > calvin cycle > ribulose-1,5-bisphosphat carboxylase/oxygenase (RuBisCo) activity > RuBisCo regulation
